Organism: Glycine max
Source: PlantGSEA

Genes (76):
- Glyma14g19910
- Glyma03g36360
- Glyma08g06460
- Glyma13g16670
- Glyma01g35930
- Glyma19g07020
- Glyma07g31750
- Glyma07g30840
- Glyma10g43080
- Glyma03g01380
- Glyma20g23860
- Glyma11g36250
- Glyma06g18290
- Glyma02g30340
- Glyma10g35350
- Glyma20g37910
- Glyma10g03550
- Glyma10g29370
- Glyma13g15150
- Glyma20g04710
- Glyma05g03950
- Glyma15g07210
- Glyma08g13610
- Glyma20g36070
- Glyma10g31510
- Glyma19g12000
- Glyma01g28750
- Glyma04g35940
- Glyma20g32160
- Glyma15g43400
- Glyma14g25920
- Glyma19g09610
- Glyma07g39310
- Glyma09g00530
- Glyma09g00930
- Glyma11g09500
- Glyma06g10660
- Glyma18g39810
- Glyma03g22730
- Glyma06g48400
- Glyma03g06610
- Glyma04g20100
- Glyma06g25610
- Glyma05g30470
- Glyma09g42040
- Glyma17g01410
- Glyma20g03050
- Glyma15g11770
- Glyma04g36620
- Glyma20g00440
- Glyma17g01420
- Glyma19g39010
- Glyma08g48350
- Glyma11g36240
- Glyma09g09970
- Glyma10g00200
- Glyma04g36630
- Glyma01g01860
- Glyma09g16540
- Glyma09g34040
- Glyma19g34870
- Glyma15g22050
- Glyma19g14700
- Glyma10g33540
- Glyma11g13910
- Glyma17g21160
- Glyma15g32810
- Glyma03g32100
- Glyma13g32110
- Glyma12g05890
- Glyma08g42520
- Glyma06g19010
- Glyma08g48370
- Glyma02g16270
- Glyma06g18300
- Glyma11g02580

Gene set: JUMONJI
JUMONJI Transcription Factor Gene Family
